Pathway: Viral life cycle - HIV-1 - Mycetohabitans rhizoxinica
KEGG pathway brh03250
Organism: Mycetohabitans rhizoxinica (Prokaryotes > Bacteria > Betaproteobacteria > Mycetohabitans)
Projected from a reference pathway through KEGG orthologs, so not all of it need apply to this organism.
Class: Genetic Information Processing > Information processing in viruses

Genes:
* RBRH_03962: Peptidyl-prolyl cis-trans isomerase (EC 5.2.1.8) [K03767; EC 5.2.1.8]
